Organism: Acinetobacter qingfengensis. Proteins placed by automatic annotation (unreviewed entries).

Member: UDP-glucose 4-epimerase (EC 5.1.3.2). Genes: BJI46_01495 (A0A1E7RDC0)
  UDP-alpha-D-glucose = UDP-alpha-D-galactose [RHEA:22168]

Pathway: galactose metabolism (carbohydrate metabolism) in Acinetobacter qingfengensis.
